Organism: Roseateles depolymerans KCTC 42856, genome GCF_001483865.1 (Betaproteobacteria); 1 of 26 orthologous groups of one pathway present.

- PsbD, Photosystem II reaction center D2, PsbD (COG5719): RD2015_RS05165 (WP_058933990.1, 274 aa), RD2015_RS05170 (WP_058933991.1, 326 aa)
Not found in this genome: PsbA (COG5716), PsbB (COG5717), PsbC (COG5718), PsbE (COG5720), PsbF (COG5721), PsbH (COG5722), PsbI (COG5723), PsbJ (COG5724), PsbK (COG5725), PsbL (COG5726), PsbM (COG5727), PsbN (COG5728), PsbO (COG5729), PsbP (COG5730), PsbT (COG5731), PsbW (COG5732), PsbX (COG5733), PsbY (COG5734), PsbZ (COG5735), Psb27 (COG5736), PsbU (COG5737), PsbV (COG5738), PsbQ (COG5739), THF1 (COG5740), Ycf12 (COG5741)

Pathway or system: Photosystem II.
